# Multi-process regulation > circadian clock system > circadian clock regulator (FIO1)

Organism: Aquilegia oxysepala
Source: MapMan bin assignment (PLAZA 5.0)

Genes assigned to this bin (1):
- Aqoxy5G01641

Identifier: 27.1.8
Parent bin: Multi-process regulation > circadian clock system
